A KEGG organism pathway
Organism: Cycloclasticus sp. P1 (Prokaryotes > Bacteria > other Gammaproteobacteria > Cycloclasticus)
Projected from a reference pathway through KEGG orthologs, so not all of it need apply to this organism.

Reaction sequence 1 (genes listed for only part of it)
Step 1: Sulfur-carrier protein => Adenylyl-[sulfur-carrier protein]. Reaction R07459. No gene is listed for this step.
Step 2: Adenylyl-[sulfur-carrier protein] => Thiocarboxy-[sulfur-carrier protein]. Reaction R07461. No gene is listed for this step.
Step 3: New starting compound: Glycine => Iminoglycine. Glycine + Oxygen <=> Iminoglycine + Hydrogen peroxide (R07463, EC 1.4.3.19). Catalysed by glycine oxidase: Q91_0454, Q91_2144.
Step 4: 1-Deoxy-D-xylulose 5-phosphate + Iminoglycine + Thiocarboxy-[sulfur-carrier protein] => 2-[(2R,5Z)-2-Carboxy-4-methylthiazol-5(2H)-ylidene]ethyl phosphate. 1-Deoxy-D-xylulose 5-phosphate + Iminoglycine + Thiocarboxy-[sulfur-carrier protein] <=> 2-[(2R,5Z)-2-Carboxy-4-methylthiazol-5(2H)-ylidene]ethyl phosphate + Sulfur-carrier protein + 2 H2O (R10247, EC 2.8.1.10). Catalysed by thiazole synthase: thiG (Q91_0080).
Step 5: 2-[(2R,5Z)-2-Carboxy-4-methylthiazol-5(2H)-ylidene]ethyl phosphate => 2-(2-Carboxy-4-methylthiazol-5-yl)ethyl phosphate. Reaction R09977. No gene is listed for this step.
Step 6: New starting compound: Aminoimidazole ribotide => 4-Amino-2-methyl-5-(phosphooxymethyl)pyrimidine. Aminoimidazole ribotide + S-Adenosyl-L-methionine <=> 4-Amino-2-methyl-5-(phosphooxymethyl)pyrimidine + 5'-Deoxyadenosine + L-Methionine + Formate + CO (R03472, EC 4.1.99.17). Catalysed by phosphomethylpyrimidine synthase: thiC (Q91_0181).
Step 7: 4-Amino-2-methyl-5-(phosphooxymethyl)pyrimidine => 4-Amino-5-hydroxymethyl-2-methylpyrimidine diphosphate. ATP + 4-Amino-2-methyl-5-(phosphooxymethyl)pyrimidine <=> ADP + 4-Amino-5-hydroxymethyl-2-methylpyrimidine diphosphate (R04509, EC 2.7.4.7). Catalysed by hydroxymethylpyrimidine/phosphomethylpyrimidine kinase: Q91_1895.
Step 8: 4-Amino-5-hydroxymethyl-2-methylpyrimidine diphosphate + 2-(2-Carboxy-4-methylthiazol-5-yl)ethyl phosphate => Thiamin monophosphate. 4-Amino-5-hydroxymethyl-2-methylpyrimidine diphosphate + 2-(2-Carboxy-4-methylthiazol-5-yl)ethyl phosphate <=> Thiamin monophosphate + Diphosphate + CO2 (R10712, EC 2.5.1.3). Catalysed by thiamine-phosphate pyrophosphorylase: Q91_1896.
Step 9: Thiamin monophosphate => Thiamin diphosphate. ATP + Thiamin monophosphate <=> ADP + Thiamin diphosphate (R00617, EC 2.7.4.16). Catalysed by thiamine-monophosphate kinase: thiL (Q91_1582).

Reaction sequence 2 (genes listed for only part of it)
Step 1: 5-(2-Hydroxyethyl)-4-methylthiazole => 4-Methyl-5-(2-phosphooxyethyl)thiazole. Reaction R04448. No gene is listed for this step.
Step 2: New starting compound: 4-Amino-5-hydroxymethyl-2-methylpyrimidine => 4-Amino-2-methyl-5-(phosphooxymethyl)pyrimidine. ATP + 4-Amino-5-hydroxymethyl-2-methylpyrimidine <=> ADP + 4-Amino-2-methyl-5-(phosphooxymethyl)pyrimidine (R03471, EC 2.7.1.49). Catalysed by hydroxymethylpyrimidine/phosphomethylpyrimidine kinase: Q91_1895.
Step 3: 4-Amino-2-methyl-5-(phosphooxymethyl)pyrimidine => 4-Amino-5-hydroxymethyl-2-methylpyrimidine diphosphate. Reaction R04509 (Q91_1895), as in step 7 of reaction sequence 1.
Step 4: 4-Amino-5-hydroxymethyl-2-methylpyrimidine diphosphate + 4-Methyl-5-(2-phosphooxyethyl)thiazole => Thiamin monophosphate. 4-Amino-5-hydroxymethyl-2-methylpyrimidine diphosphate + 4-Methyl-5-(2-phosphooxyethyl)thiazole <=> Diphosphate + Thiamin monophosphate (R03223, EC 2.5.1.3). Catalysed by thiamine-phosphate pyrophosphorylase: Q91_1896.

Further reactions
- Thiamin monophosphate => Thiamine. Thiamin monophosphate + H2O <=> Thiamine + Orthophosphate (R02135, EC 3.1.3.100). Catalysed by ribosome biogenesis GTPase / thiamine phosphate phosphatase: Q91_1562.
- Thiamin diphosphate => Thiamin monophosphate. Thiamin diphosphate + H2O <=> Thiamin monophosphate + Orthophosphate (R00615, EC 3.6.1.-). Catalysed by ribosome biogenesis GTPase / thiamine phosphate phosphatase: Q91_1562.
- Thiamin diphosphate => Thiamin triphosphate. Thiamin diphosphate + ADP <=> Thiamin triphosphate + AMP (R11319, EC 2.7.4.3). Catalysed by adenylate kinase: adk (Q91_1394).
- D-Glyceraldehyde 3-phosphate + Pyruvate => 1-Deoxy-D-xylulose 5-phosphate. Pyruvate + D-Glyceraldehyde 3-phosphate <=> 1-Deoxy-D-xylulose 5-phosphate + CO2 (R05636, EC 2.2.1.7). Catalysed by 1-deoxy-D-xylulose-5-phosphate synthase: Q91_1437.
- [Enzyme]-cysteine + L-Cysteine => [Enzyme]-S-sulfanylcysteine. [Enzyme]-cysteine + L-Cysteine <=> [Enzyme]-S-sulfanylcysteine + L-Alanine (R07460, EC 2.8.1.7). Catalysed by cysteine desulfurase: Q91_1260.

This pathway is Thiamine metabolism - Cycloclasticus sp. P1.
KEGG pathway cyq00730
Class: Metabolism > Metabolism of cofactors and vitamins
